Glyoxylate and dicarboxylate metabolism - Arachis ipaensis
KEGG pathway aip00630
Organism: Arachis ipaensis (Eukaryotes > Plants > Eudicots > Pea family)
Genes are placed on KEGG's reference pathway by orthology. The organism may not use every step.
Class: Metabolism > Carbohydrate metabolism

## Photorespiration (module M00532, complete in this genome)
1. D-Ribulose 1,5-bisphosphate => 2-Phosphoglycolate + 3-Phospho-D-glycerate. D-Ribulose 1,5-bisphosphate + Oxygen <=> 3-Phospho-D-glycerate + 2-Phosphoglycolate (R03140, EC 4.1.1.39). Catalysed by ribulose-bisphosphate carboxylase large chain: 107640853, 107627247; ribulose-bisphosphate carboxylase small chain: 107635732, 107623063, 107623099, 107642447.
2. 2-Phosphoglycolate => Glycolate. 2-Phosphoglycolate + H2O <=> Glycolate + Orthophosphate (R01334, EC 3.1.3.18). Catalysed by phosphoglycolate phosphatase: PGLP2 (107638744), 107635184.
3. Glycolate + Oxygen <=> Glyoxylate + Hydrogen peroxide (R00475, EC 1.1.3.15). Catalysed by (S)-2-hydroxy-acid oxidase: 107624246, 107612960, 107623339, 107632053.
4. Hydrogen peroxide => Oxygen. 2 Hydrogen peroxide <=> Oxygen + 2 H2O (R00009, EC 1.11.1.6). Catalysed by catalase: 107609665, 107609666.
5. From the product of step 3: Glyoxylate + L-Glutamate => 2-Oxoglutarate + Glycine. Glycine + 2-Oxoglutarate <=> Glyoxylate + L-Glutamate (R00372, EC 2.6.1.4, 2.6.1.44). Catalysed by alanine-glyoxylate transaminase / serine-glyoxylate transaminase / serine-pyruvate transaminase: AGT (107608681); glutamate--glyoxylate aminotransferase: AOAT2 (107643316).
Alternative to step 5: Glyoxylate => Glycine. L-Alanine + Glyoxylate <=> Pyruvate + Glycine (R00369, EC 2.6.1.44). Catalysed by alanine-glyoxylate transaminase / serine-glyoxylate transaminase / serine-pyruvate transaminase: AGT; glutamate--glyoxylate aminotransferase: AOAT2.
6. Glycine => L-Serine. 5,10-Methylenetetrahydrofolate + Glycine + H2O <=> Tetrahydrofolate + L-Serine (R00945, EC 2.1.2.1). Catalysed by glycine hydroxymethyltransferase: 107606105, 107623162, SHM4 (107629429), 107609164, 107631388, 107642301, 107622966, 107639509.
7. L-Serine + Glyoxylate <=> Hydroxypyruvate + Glycine (R00588, EC 2.6.1.45). Catalysed by alanine-glyoxylate transaminase / serine-glyoxylate transaminase / serine-pyruvate transaminase: AGT.
8. Hydroxypyruvate => D-Glycerate. D-Glycerate + NAD+ <=> Hydroxypyruvate + NADH + H+ (R01388, EC 1.1.1.29, 1.1.1.81). Catalysed by glycerate dehydrogenase: HPR (107618074); glyoxylate/hydroxypyruvate reductase: 107617382. Alternatively: D-Glycerate + NADP+ <=> Hydroxypyruvate + NADPH + H+ (R01392, EC 1.1.1.79, 1.1.1.81). Catalysed by glyoxylate/hydroxypyruvate reductase: 107617382; glyoxylate/succinic semialdehyde reductase: GLYR2 (107612894), GLYR1 (107622804).
9. D-Glycerate => 3-Phospho-D-glycerate. ATP + D-Glycerate <=> ADP + 3-Phospho-D-glycerate (R01514, EC 2.7.1.31). Catalysed by D-glycerate 3-kinase: 107627745, 107618024.
10. From the product of step 7: Glycine => Ammonia. Glycine + Tetrahydrofolate + NAD+ <=> 5,10-Methylenetetrahydrofolate + Ammonia + CO2 + NADH + H+ (R01221, EC 1.4.1.27). Catalysed by glycine cleavage system P protein (glycine dehydrogenase): 107605503; dihydrolipoyl dehydrogenase: LPD1 (107639123), MTLPD2 (107639585); glycine cleavage system T protein (aminomethyltransferase): 107638635; glycine cleavage system H protein: 107642640, 107642641, 107639275.

## Glyoxylate cycle (module M00012, complete in this genome)
1. Acetyl-CoA + Oxaloacetate <=> Citrate. Citrate + CoA <=> Acetyl-CoA + H2O + Oxaloacetate (R00351, EC 2.3.3.1). Catalysed by citrate synthase: 107608548, ATCS (107611284), 107632806.
2. Citrate <=> cis-Aconitate. Citrate <=> cis-Aconitate + H2O (R01325, EC 4.2.1.3). Catalysed by aconitate hydratase: 107642540, 107612826, 107629965.
3. cis-Aconitate <=> Isocitrate. Isocitrate <=> cis-Aconitate + H2O (R01900, EC 4.2.1.3). Catalysed by aconitate hydratase: 107642540, 107612826, 107629965.
4. Isocitrate => Glyoxylate. Isocitrate <=> Succinate + Glyoxylate (R00479, EC 4.1.3.1). Catalysed by isocitrate/methylisocitrate lyase: ICL (107629956).
5. Acetyl-CoA + Glyoxylate <=> (S)-Malate. (S)-Malate + CoA <=> Acetyl-CoA + H2O + Glyoxylate (R00472, EC 2.3.3.9). Catalysed by malate synthase: MLS (107631476).
6. (S)-Malate <=> Oxaloacetate. (S)-Malate + NAD+ <=> Oxaloacetate + NADH + H+ (R00342, EC 1.1.1.37). Catalysed by malate dehydrogenase: 107624813, 107617411, 107617412; malate dehydrogenase: MMDH1 (107630073), 107642662, 107626268, MDH (107633125).

## Further reactions
Acetyl-CoA => Acetoacetyl-CoA. 2 Acetyl-CoA <=> CoA + Acetoacetyl-CoA (R00238, EC 2.3.1.9). Catalysed by acetyl-CoA C-acetyltransferase: 107609026, 107636927.
Formate <=> CO2. Formate + NAD+ <=> H+ + CO2 + NADH (R00519, EC 1.17.1.9). Catalysed by formate dehydrogenase: FDH (107644029).
Oxalate => Oxalyl-CoA. ATP + Oxalate + CoA <=> AMP + Diphosphate + Oxalyl-CoA (R01558, EC 6.2.1.8). Catalysed by oxalate---CoA ligase: AAE3 (107644845).
Glycolate <=> Glyoxylate. Glycolate + NADP+ <=> Glyoxylate + NADPH + H+ (R00465, EC 1.1.1.79). Catalysed by glyoxylate/hydroxypyruvate reductase: 107617382; glyoxylate/succinic semialdehyde reductase: GLYR2, GLYR1.
Glycolate <=> Glyoxylate. Glycolate + NAD+ <=> Glyoxylate + NADH + H+ (R00717, EC 1.1.1.29). Catalysed by glycerate dehydrogenase: HPR.
L-Glutamate => L-Glutamine. ATP + L-Glutamate + Ammonia <=> ADP + Orthophosphate + L-Glutamine (R00253, EC 6.3.1.2). Catalysed by glutamine synthetase: 107631250, 107638560, 107644115, 107637831.
L-Glutamine + 2-Oxoglutarate => L-Glutamate. 2 L-Glutamate + 2 Oxidized ferredoxin <=> L-Glutamine + 2-Oxoglutarate + 2 Reduced ferredoxin + 2 H+ (R00021, EC 1.4.7.1). Catalysed by glutamate synthase (ferredoxin): 107645553.
Acetate => Acetyl-CoA. ATP + Acetate + CoA <=> AMP + Diphosphate + Acetyl-CoA (R00235, EC 6.2.1.1). Catalysed by acetyl-CoA synthetase: ACS (107604913), 107635233; acetate/butyrate---CoA ligase: AAE7 (107639048).
N-Formylderivatives => Formate. Formamide + H2O <=> Formate + Ammonia (R00524, EC 3.5.1.49). Catalysed by formamidase: 107627605.
N-Formylderivatives => Formate. 10-Formyltetrahydrofolate + H2O <=> Formate + Tetrahydrofolate (R00944, EC 3.5.1.10). Catalysed by formyltetrahydrofolate deformylase: 107640425, 107629720.

## Compounds on the reference map, across all species
Oxygen; CO2; Ammonia; Pyruvate; Acetyl-CoA; L-Glutamate; 2-Oxoglutarate; Hydrogen peroxide; Acetate; Oxaloacetate; Glycine; Succinate; Glyoxylate; Formate; L-Glutamine; L-Serine; Succinyl-CoA; Propanoyl-CoA; Glycerone phosphate; Butanoyl-CoA; (S)-Malate; Citrate; Glycolate; Hydroxypyruvate; 3-Phospho-D-glycerate; Oxalate; D-Glycerate; Glycolaldehyde; Isocitrate; Oxalyl-CoA; Acetoacetyl-CoA; cis-Aconitate; meso-Tartaric acid; 2-Phospho-D-glycerate; (S)-Methylmalonyl-CoA; Formyl-CoA; Crotonoyl-CoA; Pentanoyl-CoA; (R,R)-Tartaric acid; Dihydroxyfumarate; 2-Phosphoglycolate; 4-Hydroxy-2-oxoglutarate; 2-Hydroxy-3-oxopropanoate; D-Ribulose 1,5-bisphosphate; (R)-Methylmalonyl-CoA; Ethylene glycol; Mesaconate; 3-Ethylmalate; 3-Oxalomalate; 3-Propylmalate; Formyl phosphate; 2-Hydroxy-3-oxoadipate; 2-Hydroxy-3-oxosuccinate; trans-2,3-Epoxysuccinate; (R)-3-Hydroxybutanoyl-CoA; L-threo-3-Methylaspartate; L-Malyl-CoA; L-erythro-3-Methylmalyl-CoA; 2-Methylfumaryl-CoA; N-Formylderivatives; (2S)-Ethylmalonyl-CoA; (2S)-Methylsuccinyl-CoA; (2R)-Ethylmalonyl-CoA; D-Ribulose 1-phosphate

## Modules complete in this genome
Glyoxylate cycle (M00012)
Glycine cleavage system (M00621)
Photorespiration (M00532)

## Related pathways
Glycolysis / Gluconeogenesis; Citrate cycle (TCA cycle); Pentose phosphate pathway; Ascorbate and aldarate metabolism; Fatty acid degradation; Purine metabolism; Alanine, aspartate and glutamate metabolism; Glycine, serine and threonine metabolism; Pyruvate metabolism; Carbon fixation by Calvin cycle; Vitamin B6 metabolism; Nitrogen metabolism
